DTTP biosynthesis in Sporothrix brasiliensis 5110

Class: Pyrimidine metabolism. Proteins placed by automatic annotation (unreviewed entries).

Other members. Genes: SPBR_00755 (A0A0C2IY53)
